# Solute transport > carrier-mediated transport > APC superfamily > AAAP family > auxin transporter (AUX/LAX)

Organism: Capsicum annuum
Source: MapMan bin assignment (PLAZA 5.0)

Genes assigned to this bin (4):
CAN.G1087.2 CAN.G393.6 CAN.G462.2 CAN.G588.46

Identifier: 24.2.3.4.5
Parent bin: Solute transport > carrier-mediated transport > APC superfamily > AAAP family
